A KEGG organism pathway
Organism: Sphingorhabdus lutea (Prokaryotes > Bacteria > Alphaproteobacteria > Sphingorhabdus)
The steps and any description are KEGG's general ones. This genome's genes are matched to them by orthology.

Reaction sequence 1
(1) Pyruvate + Thiamin diphosphate => 2-(alpha-Hydroxyethyl)thiamine diphosphate. Pyruvate + Thiamin diphosphate <=> 2-(alpha-Hydroxyethyl)thiamine diphosphate + CO2 (R00014, EC 1.2.4.1). Catalysed by pyruvate dehydrogenase E1 component subunit alpha: LPB140_07970; pyruvate dehydrogenase E1 component subunit beta: LPB140_07965.
(2) 2-(alpha-Hydroxyethyl)thiamine diphosphate + Enzyme N6-(lipoyl)lysine <=> [Dihydrolipoyllysine-residue acetyltransferase] S-acetyldihydrolipoyllysine + Thiamin diphosphate (R03270, EC 1.2.4.1). Catalysed by pyruvate dehydrogenase E1 component subunit alpha: LPB140_07970; pyruvate dehydrogenase E1 component subunit beta: LPB140_07965.
(3) [Dihydrolipoyllysine-residue acetyltransferase] S-acetyldihydrolipoyllysine => Acetyl-CoA + Enzyme N6-(dihydrolipoyl)lysine. Acetyl-CoA + Enzyme N6-(dihydrolipoyl)lysine <=> CoA + [Dihydrolipoyllysine-residue acetyltransferase] S-acetyldihydrolipoyllysine (R02569, EC 2.3.1.12). Catalysed by pyruvate dehydrogenase E2 component (dihydrolipoyllysine-residue acetyltransferase): LPB140_07605.
Alternative to steps 1-3: Pyruvate => Acetyl-CoA. Pyruvate + CoA + NAD+ <=> Acetyl-CoA + CO2 + NADH + H+ (R00209, EC 1.2.1.104). Catalysed by pyruvate dehydrogenase E1 component subunit alpha: LPB140_07970; pyruvate dehydrogenase E1 component subunit beta: LPB140_07965; dihydrolipoyl dehydrogenase: LPB140_02955, LPB140_07610; pyruvate dehydrogenase E2 component (dihydrolipoyllysine-residue acetyltransferase): LPB140_07605.
(4) Enzyme N6-(dihydrolipoyl)lysine <=> Enzyme N6-(lipoyl)lysine. Enzyme N6-(dihydrolipoyl)lysine + NAD+ <=> Enzyme N6-(lipoyl)lysine + NADH + H+ (R07618, EC 1.8.1.4). Catalysed by dihydrolipoyl dehydrogenase: LPB140_02955, LPB140_07610.

Reaction sequence 2
(1) Octanoyl-[acp] => [Lipoyl-carrier protein E2]-N6-octanoyl-L-lysine. Octanoyl-[acp] + Lipoyl-carrier protein E2 <=> [Lipoyl-carrier protein E2]-N6-octanoyl-L-lysine + Acyl-carrier protein (R12427, EC 2.3.1.181). Catalysed by lipoyl(octanoyl) transferase: LPB140_04725.
(2) [Lipoyl-carrier protein E2]-N6-octanoyl-L-lysine => Enzyme N6-(dihydrolipoyl)lysine. [Lipoyl-carrier protein E2]-N6-octanoyl-L-lysine + [Fe-S] cluster scaffold protein carrying a [4Fe-4S]2+ cluster + 2 S-Adenosyl-L-methionine + 2 Reduced [2Fe-2S] ferredoxin + 8 H+ <=> Enzyme N6-(dihydrolipoyl)lysine + [Fe-S] cluster scaffold protein + 2 Hydrogen sulfide + 4 Fe2+ + 2 L-Methionine + 2 5'-Deoxyadenosine + 2 Oxidized [2Fe-2S] ferredoxin (R12423, EC 2.8.1.8). Catalysed by lipoyl synthase: LPB140_07820.
(3) From the substrate of step 1: Octanoyl-[acp] => [Glycine cleavage system H]-N6-octanoyl-L-lysine. Octanoyl-[acp] + Glycine cleavage system H <=> [Glycine cleavage system H]-N6-octanoyl-L-lysine + Acyl-carrier protein (R12428, EC 2.3.1.181). Catalysed by lipoyl(octanoyl) transferase: LPB140_04725.
(4) [Glycine cleavage system H]-N6-octanoyl-L-lysine => Dihydrolipoylprotein. [Glycine cleavage system H]-N6-octanoyl-L-lysine + [Fe-S] cluster scaffold protein carrying a [4Fe-4S]2+ cluster + 2 S-Adenosyl-L-methionine + 2 Reduced [2Fe-2S] ferredoxin + 8 H+ <=> Dihydrolipoylprotein + [Fe-S] cluster scaffold protein + 2 Hydrogen sulfide + 4 Fe2+ + 2 L-Methionine + 2 5'-Deoxyadenosine + 2 Oxidized [2Fe-2S] ferredoxin (R12424, EC 2.8.1.8). Catalysed by lipoyl synthase: LPB140_07820.

Reaction sequence 3
(1) Glycine + Lipoylprotein <=> [Protein]-S8-aminomethyldihydrolipoyllysine + CO2 (R03425, EC 1.4.4.2). Catalysed by glycine cleavage system P protein (glycine dehydrogenase) subunit 1: LPB140_09355; glycine cleavage system P protein (glycine dehydrogenase) subunit 2: LPB140_09350.
(2) [Protein]-S8-aminomethyldihydrolipoyllysine + Tetrahydrofolate <=> Dihydrolipoylprotein + 5,10-Methylenetetrahydrofolate + Ammonia (R04125, EC 2.1.2.10). Catalysed by glycine cleavage system T protein (aminomethyltransferase): LPB140_09365.
(3) Dihydrolipoylprotein <=> Lipoylprotein. Dihydrolipoylprotein + NAD+ <=> Lipoylprotein + NADH + H+ (R03815, EC 1.8.1.4). Catalysed by dihydrolipoyl dehydrogenase: LPB140_02955, LPB140_07610.
(4) From the substrate of step 2: Glycine + Tetrahydrofolate => Ammonia + 5,10-Methylenetetrahydrofolate. Glycine + Tetrahydrofolate + NAD+ <=> 5,10-Methylenetetrahydrofolate + Ammonia + CO2 + NADH + H+ (R01221, EC 1.4.1.27). Catalysed by glycine cleavage system P protein (glycine dehydrogenase) subunit 1: LPB140_09355; glycine cleavage system P protein (glycine dehydrogenase) subunit 2: LPB140_09350; dihydrolipoyl dehydrogenase: LPB140_02955, LPB140_07610; glycine cleavage system T protein (aminomethyltransferase): LPB140_09365; glycine cleavage system H protein: LPB140_09360.

Further reactions
Links Enzyme N6-(dihydrolipoyl)lysine + 2-Methylpropanoyl-CoA and [Dihydrolipoyllysine-residue (2-methylpropanoyl)transferase] S-(2-methylpropanoyl)dihydrolipoyllysine. 2-Methylpropanoyl-CoA + Enzyme N6-(dihydrolipoyl)lysine <=> CoA + [Dihydrolipoyllysine-residue (2-methylpropanoyl)transferase] S-(2-methylpropanoyl)dihydrolipoyllysine (R02662, EC 2.3.1.168). Catalysed by 2-oxoisovalerate dehydrogenase E2 component (dihydrolipoyl transacylase): LPB140_06990.
Links Enzyme N6-(dihydrolipoyl)lysine + (S)-2-Methylbutanoyl-CoA and [Dihydrolipoyllysine-residue (2-methylpropanoyl)transferase] S-(2-methylbutanoyl)dihydrolipoyllysine. (S)-2-Methylbutanoyl-CoA + Enzyme N6-(dihydrolipoyl)lysine <=> CoA + [Dihydrolipoyllysine-residue (2-methylpropanoyl)transferase] S-(2-methylbutanoyl)dihydrolipoyllysine (R03174, EC 2.3.1.168). Catalysed by 2-oxoisovalerate dehydrogenase E2 component (dihydrolipoyl transacylase): LPB140_06990.
Links Enzyme N6-(dihydrolipoyl)lysine + 3-Methylbutanoyl-CoA and [Dihydrolipoyllysine-residue (2-methylpropanoyl)transferase] S-(3-methylbutanoyl)dihydrolipoyllysine. 3-Methylbutanoyl-CoA + Enzyme N6-(dihydrolipoyl)lysine <=> CoA + [Dihydrolipoyllysine-residue (2-methylpropanoyl)transferase] S-(3-methylbutanoyl)dihydrolipoyllysine (R04097, EC 2.3.1.168). Catalysed by 2-oxoisovalerate dehydrogenase E2 component (dihydrolipoyl transacylase): LPB140_06990.
2-Oxoglutarate + Thiamin diphosphate => 3-Carboxy-1-hydroxypropyl-ThPP. 2-Oxoglutarate + Thiamin diphosphate <=> 3-Carboxy-1-hydroxypropyl-ThPP + CO2 (R00621, EC 1.2.4.2). Catalysed by 2-oxoglutarate dehydrogenase E1 component: LPB140_02935.
3-Carboxy-1-hydroxypropyl-ThPP + Enzyme N6-(lipoyl)lysine <=> [Dihydrolipoyllysine-residue succinyltransferase] S-succinyldihydrolipoyllysine + Thiamin diphosphate (R03316, EC 1.2.4.2). Catalysed by 2-oxoglutarate dehydrogenase E1 component: LPB140_02935.
Links Thiamin diphosphate + 3-Methyl-2-oxobutanoic acid and 2-Methyl-1-hydroxypropyl-ThPP. 3-Methyl-2-oxobutanoic acid + Thiamin diphosphate <=> 2-Methyl-1-hydroxypropyl-ThPP + CO2 (R07599, EC 1.2.4.4). Catalysed by 2-oxoisovalerate dehydrogenase E1 component subunit alpha: LPB140_06980; 2-oxoisovalerate dehydrogenase E1 component subunit beta: LPB140_06985; 2-oxoisovalerate dehydrogenase E1 component: LPB140_05495.
Links 2-Methyl-1-hydroxypropyl-ThPP + Enzyme N6-(lipoyl)lysine and Thiamin diphosphate + [Dihydrolipoyllysine-residue (2-methylpropanoyl)transferase] S-(2-methylpropanoyl)dihydrolipoyllysine. 2-Methyl-1-hydroxypropyl-ThPP + Enzyme N6-(lipoyl)lysine <=> [Dihydrolipoyllysine-residue (2-methylpropanoyl)transferase] S-(2-methylpropanoyl)dihydrolipoyllysine + Thiamin diphosphate (R07600, EC 1.2.4.4). Catalysed by 2-oxoisovalerate dehydrogenase E1 component subunit alpha: LPB140_06980; 2-oxoisovalerate dehydrogenase E1 component subunit beta: LPB140_06985; 2-oxoisovalerate dehydrogenase E1 component: LPB140_05495.
Links Thiamin diphosphate + 4-Methyl-2-oxopentanoate and 3-Methyl-1-hydroxybutyl-ThPP. 4-Methyl-2-oxopentanoate + Thiamin diphosphate <=> 3-Methyl-1-hydroxybutyl-ThPP + CO2 (R07601, EC 1.2.4.4). Catalysed by 2-oxoisovalerate dehydrogenase E1 component subunit alpha: LPB140_06980; 2-oxoisovalerate dehydrogenase E1 component subunit beta: LPB140_06985; 2-oxoisovalerate dehydrogenase E1 component: LPB140_05495.
Links 3-Methyl-1-hydroxybutyl-ThPP + Enzyme N6-(lipoyl)lysine and Thiamin diphosphate + [Dihydrolipoyllysine-residue (2-methylpropanoyl)transferase] S-(3-methylbutanoyl)dihydrolipoyllysine. 3-Methyl-1-hydroxybutyl-ThPP + Enzyme N6-(lipoyl)lysine <=> [Dihydrolipoyllysine-residue (2-methylpropanoyl)transferase] S-(3-methylbutanoyl)dihydrolipoyllysine + Thiamin diphosphate (R07602, EC 1.2.4.4). Catalysed by 2-oxoisovalerate dehydrogenase E1 component subunit alpha: LPB140_06980; 2-oxoisovalerate dehydrogenase E1 component subunit beta: LPB140_06985; 2-oxoisovalerate dehydrogenase E1 component: LPB140_05495.
Links Thiamin diphosphate + (S)-3-Methyl-2-oxopentanoic acid and 2-Methyl-1-hydroxybutyl-ThPP. (S)-3-Methyl-2-oxopentanoic acid + Thiamin diphosphate <=> 2-Methyl-1-hydroxybutyl-ThPP + CO2 (R07603, EC 1.2.4.4). Catalysed by 2-oxoisovalerate dehydrogenase E1 component subunit alpha: LPB140_06980; 2-oxoisovalerate dehydrogenase E1 component subunit beta: LPB140_06985; 2-oxoisovalerate dehydrogenase E1 component: LPB140_05495.
Links 2-Methyl-1-hydroxybutyl-ThPP + Enzyme N6-(lipoyl)lysine and Thiamin diphosphate + [Dihydrolipoyllysine-residue (2-methylpropanoyl)transferase] S-(2-methylbutanoyl)dihydrolipoyllysine. 2-Methyl-1-hydroxybutyl-ThPP + Enzyme N6-(lipoyl)lysine <=> [Dihydrolipoyllysine-residue (2-methylpropanoyl)transferase] S-(2-methylbutanoyl)dihydrolipoyllysine + Thiamin diphosphate (R07604, EC 1.2.4.4). Catalysed by 2-oxoisovalerate dehydrogenase E1 component subunit alpha: LPB140_06980; 2-oxoisovalerate dehydrogenase E1 component subunit beta: LPB140_06985; 2-oxoisovalerate dehydrogenase E1 component: LPB140_05495.
[Dihydrolipoyllysine-residue succinyltransferase] S-glutaryldihydrolipoyllysine => Enzyme N6-(dihydrolipoyl)lysine + Glutaryl-CoA. Glutaryl-CoA + Enzyme N6-(dihydrolipoyl)lysine <=> CoA + [Dihydrolipoyllysine-residue succinyltransferase] S-glutaryldihydrolipoyllysine (R02571, EC 2.3.1.61). Catalysed by 2-oxoglutarate dehydrogenase E2 component (dihydrolipoamide succinyltransferase): LPB140_02945.
[Dihydrolipoyllysine-residue succinyltransferase] S-succinyldihydrolipoyllysine => Succinyl-CoA + Enzyme N6-(dihydrolipoyl)lysine. Succinyl-CoA + Enzyme N6-(dihydrolipoyl)lysine <=> CoA + [Dihydrolipoyllysine-residue succinyltransferase] S-succinyldihydrolipoyllysine (R02570, EC 2.3.1.61). Catalysed by 2-oxoglutarate dehydrogenase E2 component (dihydrolipoamide succinyltransferase): LPB140_02945.

Name of this pathway: Lipoic acid metabolism - Sphingorhabdus lutea
KEGG pathway sphl00785
Class: Metabolism > Metabolism of cofactors and vitamins

Modules complete in this genome
Glycine cleavage system (M00621)
Pyruvate oxidation, pyruvate => acetyl-CoA (M00307)
Lipoic acid biosynthesis, plants and bacteria, octanoyl-ACP => dihydrolipoyl-E2/H (M00881)
